N(7)-methylguanine-tRNA biosynthesis in Gluconobacter aidae

Class: tRNA modification. Proteins placed by automatic annotation (unreviewed entries).

Member: tRNA (guanine(46)-N(7))-methyltransferase (EC 2.1.1.33). Genes: trmB (GFJ39_02830, A0A7X1SQK7)
  guanosine(46) in tRNA + S-adenosyl-L-methionine = N(7)-methylguanosine(46) in tRNA + S-adenosyl-L-homocysteine [RHEA:42708]
